Organism: Veillonella dispar ATCC 17748. Proteins placed by automatic annotation (unreviewed entries).

Sub-pathway: FMN from riboflavin (ATP route)
Step 1 of 1: riboflavin kinase (EC 2.7.1.26); FAD synthase (EC 2.7.7.2). Genes: ribF (VEIDISOL_01304, C4FR81)
  riboflavin + ATP = FMN + ADP + H(+) [RHEA:14357]
  FMN + ATP + H(+) = FAD + diphosphate [RHEA:17237]

Pathway: FMN biosynthesis (cofactor biosynthesis) in Veillonella dispar ATCC 17748.
